Protein homeostasis > protein quality control > smallHsp holdase chaperone activities > class-C-I protein
Sorghum bicolor, MapMan bin assignment (PLAZA 5.0)

Identifier: 19.1.8.1
Parent bin: Protein homeostasis > protein quality control > smallHsp holdase chaperone activities

Genes assigned to this bin (7):
- LOC8061346 (16.9 kDa class I heat shock protein 1)
- LOC8061347 (16.9 kDa class I heat shock protein 3)
- LOC8073342 (16.9 kDa class I heat shock protein 1)
- LOC8073343 (16.9 kDa class I heat shock protein 3)
- LOC8081525 (17.9 kDa class I heat shock protein)
- LOC8081526 (17.9 kDa class I heat shock protein)
- LOC8081529 (17.9 kDa class I heat shock protein)
